Organism: Physcomitrium patens
Source: MapMan bin assignment (MapMan store resource 542)

Genes assigned to this bin (1):
- pp3c22_490v3.1

MapMan bin: Secondary metabolism > terpenoids > mevalonate pathway > mevalonate kinase
Identifier: 9.1.1.4
Parent bin: Secondary metabolism > terpenoids > mevalonate pathway
